Murein Biosynthesis in Chloroherpeton thalassium ATCC 35110
Subsystem of EMBL GEMs Chloroherpeton thalassium ATCC 35110, a genome-scale metabolic model of Chloroherpeton thalassium ATCC 35110. It holds 11 reactions and 5 genes.
The model file names no subsystems; reactions are grouped by the subsystem or pathway that their identifiers have in BiGG, VMH, KEGG or MetaCyc, so a group may be only a fragment of its pathway.

1. Murein D,D-carboxypeptidase (murein5p3p) (periplasm), EC 3.4.16.4
   H2O + Two linked disacharide pentapeptide and tripeptide murein units (uncrosslinked, middle of chain) -> D-Alanine + Two linked disacharide tetrapeptide and tripeptide murein units (uncrosslinked, middle of chain)  (periplasm)
   Genes: WP_012499624.1

2. Murein polymerizing transglycosylase
   2 Undecaprenyl-diphospho-N-acetylmuramoyl-(N-acetylglucosamine)-L-ala-D-glu-meso-2,6-diaminopimeloyl-D-ala-D-ala [cytosol] -> 2 H+ [cytosol] + 2 Undecaprenyl diphosphate [cytosol] + Two linked disacharide pentapeptide murein units (uncrosslinked, middle of chain) [periplasm]
   Genes: WP_012499379.1 or WP_012499667.1

3. Murein crosslinking transpeptidase 1A:(A2pm->D-ala) (periplasm)
   Two linked disacharide pentapeptide murein units (uncrosslinked, middle of chain) -> D-Alanine + Two disacharide linked murein units, pentapeptide crosslinked tetrapeptide (A2pm->D-ala) (middle of chain)  (periplasm)
   Genes: WP_012499667.1 or WP_012500955.1

4. Murein D,D-carboxypeptidase (murein5px4p) (periplasm), EC 3.4.16.4
   H2O + Two disacharide linked murein units, pentapeptide crosslinked tetrapeptide (A2pm->D-ala) (middle of chain) -> D-Alanine + Two disacharide linked murein units, tetrapeptide corsslinked tetrapeptide (A2pm->D-ala) (middle of chain)  (periplasm)
   Genes: WP_012499624.1

5. Murein crosslinking transpeptidase 1B:(A2pm->A2pm) (periplasm)
   Two linked disacharide pentapeptide murein units (uncrosslinked, middle of chain) -> D-Alanyl-D-alanine + Two disacharide linked murein units, pentapeptide corsslinked tripeptide (A2pm->A2pm) (middle of chain)  (periplasm)
   Genes: WP_012499667.1 or WP_012500955.1

6. Murein L,D-carboxypeptidase (murein5px3p) (periplasm), EC 3.4.17.13
   H2O + Two disacharide linked murein units, pentapeptide corsslinked tripeptide (A2pm->A2pm) (middle of chain) -> D-Alanyl-D-alanine + Two disacharide linked murein units, tripeptide crosslinked tripeptide (A2pm->A2pm) (middle of chain)  (periplasm)

7. Murein D,D-carboxypeptidase (murein5p5p) (periplasm), EC 3.4.16.4
   H2O + Two linked disacharide pentapeptide murein units (uncrosslinked, middle of chain) -> D-Alanine + Two linked disacharide pentapeptide and tetrapeptide murein units (uncrosslinked, middle of chain)  (periplasm)
   Genes: WP_012499624.1

8. Murein D,D-carboxypeptidase (murein5p4p) (periplasm), EC 3.4.16.4
   H2O + Two linked disacharide pentapeptide and tetrapeptide murein units (uncrosslinked, middle of chain) -> D-Alanine + Two linked disacharide tetrapeptide murein units (uncrosslinked, middle of chain)  (periplasm)
   Genes: WP_012499624.1

9. Murein polymerizing transglycosylase 2 (three linked units)
   Undecaprenyl-diphospho-N-acetylmuramoyl-(N-acetylglucosamine)-L-ala-D-glu-meso-2,6-diaminopimeloyl-D-ala-D-ala [cytosol] + Two linked disacharide pentapeptide murein units (uncrosslinked, middle of chain) [periplasm] -> H+ [cytosol] + Undecaprenyl diphosphate [cytosol] + Three linked disacharide pentapeptide murein units (uncrosslinked, middle of chain) [periplasm]
   Genes: WP_012499667.1 or WP_012500703.1

10. Murein crosslinking transpeptidase 1A:(A2pm->D-ala) (periplasm)
   Three linked disacharide pentapeptide murein units (uncrosslinked, middle of chain) -> 2 D-Alanine + Three disacharide linked murein units (pentapeptide crosslinked tetrapeptide (A2pm->D-ala) tetrapeptide corsslinked tetrapeptide (A2pm->D-ala)) (middle of chain)  (periplasm)
   Genes: WP_012499667.1 or WP_012500955.1

11. Murein D,D-carboxypeptidase (murein5px4px4p) (periplasm), EC 3.4.16.4
   H2O + Three disacharide linked murein units (pentapeptide crosslinked tetrapeptide (A2pm->D-ala) tetrapeptide corsslinked tetrapeptide (A2pm->D-ala)) (middle of chain) -> D-Alanine + Three disacharide linked murein units (tetrapeptide crosslinked tetrapeptide (A2pm->D-ala) & tetrapeptide corsslinked tetrapeptide (A2pm->D-ala)) (middle of chain)  (periplasm)
   Genes: WP_012499624.1